Organism: Capsella grandiflora
Source: PlantRegMap
Method: promoter scan with the factor's binding motif, no further support

Genes with the motif in their promoter (506):
Cagra.0001s0021, Cagra.0007s0007, Cagra.0007s0013, Cagra.0007s0014, Cagra.0026s0019, Cagra.0026s0022, Cagra.0043s0026, Cagra.0050s0068, Cagra.0084s0022, Cagra.0084s0031, Cagra.0084s0032, Cagra.0086s0063, Cagra.0090s0012, Cagra.0094s0001, Cagra.0094s0020, Cagra.0094s0029, Cagra.0096s0006, Cagra.0096s0084, Cagra.0104s0012, Cagra.0133s0095, Cagra.0139s0005, Cagra.0147s0053, Cagra.0154s0001, Cagra.0154s0021, Cagra.0157s0001,
Cagra.0157s0004, Cagra.0202s0040, Cagra.0202s0066, Cagra.0202s0070, Cagra.0216s0021, Cagra.0218s0004, Cagra.0218s0005, Cagra.0239s0023, Cagra.0239s0052, Cagra.0248s0016, Cagra.0248s0052, Cagra.0248s0056, Cagra.0248s0087, Cagra.0277s0006, Cagra.0301s0065, Cagra.0301s0102, Cagra.0316s0052, Cagra.0327s0003, Cagra.0334s0008, Cagra.0334s0016, Cagra.0342s0045, Cagra.0345s0006, Cagra.0363s0003, Cagra.0363s0004, Cagra.0380s0049,
Cagra.0389s0014, Cagra.0402s0067, Cagra.0407s0002, Cagra.0430s0054, Cagra.0430s0055, Cagra.0448s0014, Cagra.0448s0030, Cagra.0448s0045, Cagra.0450s0005, Cagra.0450s0006, Cagra.0483s0010, Cagra.0483s0046, Cagra.0483s0081, Cagra.0484s0006, Cagra.0534s0010, Cagra.0542s0004, Cagra.0542s0019, Cagra.0568s0061, Cagra.0568s0113, Cagra.0568s0176, Cagra.0568s0238, Cagra.0570s0017, Cagra.0570s0028, Cagra.0570s0040, Cagra.0578s0009,
Cagra.0605s0054, Cagra.0605s0063, Cagra.0612s0026, Cagra.0612s0108, Cagra.0622s0003, Cagra.0629s0025, Cagra.0631s0001, Cagra.0635s0003, Cagra.0645s0010, Cagra.0664s0004, Cagra.0664s0016, Cagra.0664s0017, Cagra.0664s0040, Cagra.0664s0059, Cagra.0666s0036, Cagra.0666s0043, Cagra.0683s0008, Cagra.0686s0020, Cagra.0686s0040, Cagra.0690s0040, Cagra.0690s0048, Cagra.0691s0006, Cagra.0691s0007, Cagra.0701s0008, Cagra.0701s0011,
Cagra.0712s0035, Cagra.0716s0009, Cagra.0716s0077, Cagra.0751s0032, Cagra.0792s0006, Cagra.0799s0067, Cagra.0799s0113, Cagra.0802s0013, Cagra.0821s0004, Cagra.0824s0043, Cagra.0824s0120, Cagra.0834s0038, Cagra.0834s0039, Cagra.0834s0048, Cagra.0839s0001, Cagra.0844s0003, Cagra.0844s0010, Cagra.0860s0004, Cagra.0860s0007, Cagra.0860s0011, Cagra.0888s0009, Cagra.0891s0029, Cagra.0897s0030, Cagra.0906s0022, Cagra.0914s0003,
Cagra.0914s0004, Cagra.0917s0051, Cagra.0925s0034, Cagra.0926s0003, Cagra.0926s0058, Cagra.0946s0020, Cagra.0990s0001, Cagra.0993s0018, Cagra.0993s0034, Cagra.0993s0078, Cagra.0998s0022, Cagra.0998s0027, Cagra.10066s0001, Cagra.1013s0025, Cagra.1013s0053, Cagra.1013s0065, Cagra.1022s0001, Cagra.10304s0009, Cagra.10348s0006, Cagra.1036s0003, Cagra.1036s0022, Cagra.1036s0023, Cagra.1036s0046, Cagra.1036s0054, Cagra.1036s0055,
Cagra.10726s0004, Cagra.10726s0006, Cagra.10750s0001, Cagra.1080s0013, Cagra.1080s0016, Cagra.1085s0040, Cagra.1085s0064, Cagra.1085s0084, Cagra.11026s0002, Cagra.1110s0009, Cagra.1113s0002, Cagra.11220s0006, Cagra.1136s0012, Cagra.1136s0013, Cagra.1136s0015, Cagra.11446s0001, Cagra.1148s0021, Cagra.1150s0008, Cagra.1157s0019, Cagra.1183s0001, Cagra.1183s0004, Cagra.1189s0058, Cagra.1194s0057, Cagra.1195s0024, Cagra.1202s0009,
Cagra.1211s0007, Cagra.1216s0008, Cagra.1225s0082, Cagra.1226s0092, Cagra.1232s0016, Cagra.1232s0018, Cagra.1261s0007, Cagra.1261s0008, Cagra.12798s0001, Cagra.12804s0004, Cagra.12924s0002, Cagra.13025s0012, Cagra.13063s0001, Cagra.1329s0001, Cagra.13389s0006, Cagra.13393s0001, Cagra.1361s0044, Cagra.1361s0066, Cagra.1364s0006, Cagra.1365s0047, Cagra.1365s0053, Cagra.1365s0064, Cagra.1365s0079, Cagra.1365s0109, Cagra.1372s0023,
Cagra.13846s0001, Cagra.13895s0002, Cagra.14002s0008, Cagra.1401s0001, Cagra.1443s0015, Cagra.1451s0011, Cagra.14891s0001, Cagra.14976s0001, Cagra.15036s0003, Cagra.15036s0031, Cagra.15036s0054, Cagra.1504s0020, Cagra.1504s0051, Cagra.1508s0136, Cagra.1508s0157, Cagra.1508s0158, Cagra.1517s0023, Cagra.1535s0008, Cagra.15569s0001, Cagra.1561s0053, Cagra.1561s0054, Cagra.1562s0031, Cagra.1582s0011, Cagra.1595s0015, Cagra.15990s0001,
Cagra.16178s0002, Cagra.1619s0001, Cagra.1629s0085, Cagra.1629s0089, Cagra.1632s0019, Cagra.1637s0012, Cagra.1642s0033, Cagra.1642s0058, Cagra.1642s0064, Cagra.1655s0034, Cagra.1655s0042, Cagra.1670s0010, Cagra.1670s0011, Cagra.1671s0026, Cagra.1671s0072, Cagra.1671s0102, Cagra.1671s0106, Cagra.1671s0131, Cagra.1671s0190, Cagra.1671s0191, Cagra.1671s0198, Cagra.1671s0200, Cagra.1671s0225, Cagra.1671s0226, Cagra.1671s0314,
Cagra.1671s0316, Cagra.1671s0328, Cagra.1671s0329, Cagra.1671s0341, Cagra.1671s0396, Cagra.1674s0003, Cagra.1690s0004, Cagra.1704s0001, Cagra.1704s0002, Cagra.1707s0011, Cagra.17309s0001, Cagra.1742s0039, Cagra.17591s0001, Cagra.17706s0001, Cagra.1777s0032, Cagra.1787s0004, Cagra.1787s0006, Cagra.1822s0008, Cagra.1822s0062, Cagra.1822s0072, Cagra.1850s0003, Cagra.1850s0031, Cagra.1873s0012, Cagra.1891s0027, Cagra.1917s0013,
Cagra.1934s0004, Cagra.1952s0002, Cagra.1968s0035, Cagra.1968s0143, Cagra.1981s0026, Cagra.2007s0038, Cagra.20132s0007, Cagra.20203s0001, Cagra.2026s0003, Cagra.2026s0014, Cagra.2064s0005, Cagra.20893s0002, Cagra.2097s0024, Cagra.2098s0038, Cagra.2104s0018, Cagra.2111s0001, Cagra.21133s0001, Cagra.2117s0045, Cagra.2129s0006, Cagra.21329s0001, Cagra.2175s0005, Cagra.2175s0027, Cagra.2179s0011, Cagra.2179s0051, Cagra.21902s0002,
Cagra.2192s0013, Cagra.2204s0003, Cagra.2230s0005, Cagra.2236s0008, Cagra.2238s0046, Cagra.2240s0013, Cagra.2240s0039, Cagra.2252s0013, Cagra.22666s0002, Cagra.2281s0009, Cagra.2310s0019, Cagra.2310s0020, Cagra.2337s0007, Cagra.2346s0017, Cagra.2346s0022, Cagra.2350s0031, Cagra.2350s0072, Cagra.2356s0001, Cagra.2374s0066, Cagra.2381s0010, Cagra.23907s0008, Cagra.23907s0009, Cagra.24333s0004, Cagra.24333s0005, Cagra.2440s0001,
Cagra.2460s0012, Cagra.2460s0019, Cagra.2460s0033, Cagra.2475s0001, Cagra.24786s0001, Cagra.25009s0002, Cagra.2515s0025, Cagra.2515s0026, Cagra.2520s0001, Cagra.25240s0001, Cagra.2552s0007, Cagra.25917s0002, Cagra.2613s0001, Cagra.2622s0021, Cagra.2622s0028, Cagra.2622s0046, Cagra.2623s0009, Cagra.2637s0004, Cagra.2704s0002, Cagra.27443s0001, Cagra.2762s0001, Cagra.27644s0001, Cagra.2767s0002, Cagra.2774s0010, Cagra.2793s0002,
Cagra.28063s0002, Cagra.2826s0007, Cagra.2848s0057, Cagra.2897s0010, Cagra.29035s0001, Cagra.29065s0001, Cagra.2920s0004, Cagra.30140s0001, Cagra.3055s0015, Cagra.3126s0002, Cagra.3126s0021, Cagra.3132s0017, Cagra.3132s0028, Cagra.3136s0001, Cagra.3138s0005, Cagra.3138s0006, Cagra.3138s0009, Cagra.3145s0008, Cagra.3166s0037, Cagra.3166s0077, Cagra.3262s0016, Cagra.3285s0016, Cagra.3325s0010, Cagra.3346s0026, Cagra.3356s0007,
Cagra.3356s0019, Cagra.3356s0020, Cagra.3356s0070, Cagra.3356s0092, Cagra.3388s0005, Cagra.3402s0002, Cagra.3413s0002, Cagra.3467s0041, Cagra.3501s0168, Cagra.3517s0019, Cagra.3519s0020, Cagra.3527s0011, Cagra.3528s0011, Cagra.3641s0021, Cagra.3704s0004, Cagra.3706s0017, Cagra.3706s0056, Cagra.3706s0059, Cagra.3782s0011, Cagra.3782s0014, Cagra.3782s0015, Cagra.3823s0009, Cagra.3823s0014, Cagra.3924s0011, Cagra.4003s0016,
Cagra.4031s0015, Cagra.4031s0050, Cagra.4082s0013, Cagra.4084s0002, Cagra.4091s0009, Cagra.4091s0010, Cagra.4091s0016, Cagra.4091s0021, Cagra.4237s0015, Cagra.4268s0010, Cagra.4273s0004, Cagra.4290s0012, Cagra.4318s0001, Cagra.4395s0099, Cagra.4395s0158, Cagra.4395s0209, Cagra.4396s0006, Cagra.4396s0007, Cagra.4396s0008, Cagra.4396s0072, Cagra.4440s0004, Cagra.4444s0001, Cagra.4491s0014, Cagra.4538s0002, Cagra.4546s0001,
Cagra.4586s0006, Cagra.4627s0002, Cagra.4714s0005, Cagra.4734s0007, Cagra.4845s0013, Cagra.4877s0001, Cagra.4908s0001, Cagra.4909s0034, Cagra.4909s0051, Cagra.4936s0001, Cagra.4960s0002, Cagra.5058s0004, Cagra.5058s0011, Cagra.5070s0002, Cagra.5070s0019, Cagra.5118s0027, Cagra.5172s0004, Cagra.5180s0003, Cagra.5222s0004, Cagra.5323s0003, Cagra.5414s0005, Cagra.5414s0030, Cagra.5497s0021, Cagra.5588s0018, Cagra.5647s0046,
Cagra.5647s0047, Cagra.5647s0055, Cagra.5742s0020, Cagra.5770s0008, Cagra.5862s0004, Cagra.5868s0001, Cagra.5905s0002, Cagra.5905s0012, Cagra.5928s0001, Cagra.5950s0004, Cagra.5954s0007, Cagra.6133s0004, Cagra.6133s0005, Cagra.6133s0011, Cagra.6152s0006, Cagra.6152s0007, Cagra.6159s0001, Cagra.6254s0029, Cagra.6254s0047, Cagra.6296s0003, Cagra.6304s0001, Cagra.6304s0002, Cagra.6321s0005, Cagra.6372s0011, Cagra.6388s0001,
Cagra.6622s0009, Cagra.6767s0002, Cagra.6942s0048, Cagra.7053s0002, Cagra.7055s0003, Cagra.7247s0002, Cagra.7352s0013, Cagra.7458s0002, Cagra.7526s0002, Cagra.7623s0001, Cagra.7865s0013, Cagra.7937s0001, Cagra.7993s0003, Cagra.8024s0004, Cagra.8085s0004, Cagra.8333s0004, Cagra.8372s0002, Cagra.8372s0006, Cagra.8372s0008, Cagra.8372s0013, Cagra.8472s0005, Cagra.8586s0005, Cagra.8632s0015, Cagra.8632s0017, Cagra.8942s0001,
Cagra.9457s0001, Cagra.9566s0003, Cagra.9568s0009, Cagra.9598s0005, Cagra.9701s0003, Cagra.9785s0006

Regulon: Cagra.2098s0066 targets
